A KEGG organism pathway
Organism: Mycobacterium ulcerans (Prokaryotes > Bacteria > Actinomycetota > Mycobacterium)
Derived from the reference map by orthology, which does not show that the pathway is active here.

Reactions
  2-Hydroxycyclohexane-1-carbonyl-CoA => 2-Oxocyclohexane-1-carbonyl-CoA. 2-Hydroxycyclohexane-1-carbonyl-CoA + NAD+ <=> 2-Oxocyclohexane-1-carbonyl-CoA + NADH + H+ (R05582, EC 1.1.1.-). Catalysed by 2-hydroxycyclohexanecarboxyl-CoA dehydrogenase: fabG2 (MUL_0315).
  2-Oxo-2,3-dihydrofuran-5-acetate => 3-Oxoadipate. 2-Oxo-2,3-dihydrofuran-5-acetate + H2O <=> 3-Oxoadipate (R02991, EC 3.1.1.24). Catalysed by 3-oxoadipate enol-lactonase: MUL_0077.
  2-Hydroxy-2,4-pentadienoate => 4-Hydroxy-2-oxopentanoate. 2-Hydroxy-2,4-pentadienoate + H2O <=> 4-Hydroxy-2-oxopentanoate (R02601, EC 4.2.1.80). Catalysed by 2-keto-4-pentenoate hydratase: MUL_4097.
  4-Hydroxy-2-oxopentanoate => Acetaldehyde + Pyruvate. Acetaldehyde + Pyruvate <=> 4-Hydroxy-2-oxopentanoate (R00750, EC 4.1.3.39). Catalysed by 4-hydroxy 2-oxovalerate aldolase: MUL_4095, MUL_2435.
  Acetaldehyde <=> Acetyl-CoA. Acetaldehyde + CoA + NAD+ <=> Acetyl-CoA + NADH + H+ (R00228, EC 1.2.1.10). Catalysed by acetaldehyde dehydrogenase: mhpF (MUL_2436), mhpF_1 (MUL_4096).
  3-Oxoadipyl-CoA => Succinyl-CoA + Acetyl-CoA. Succinyl-CoA + Acetyl-CoA <=> CoA + 3-Oxoadipyl-CoA (R00829, EC 2.3.1.16). Catalysed by acetyl-CoA acyltransferase: ltp1 (MUL_2143), fadA6_4 (MUL_2563), fadA6_3 (MUL_0971), MUL_0357, ltp1_1 (MUL_4955), fadA5 (MUL_4107), fadA6_1 (MUL_4119).
  2-Carboxy-2,5-dihydro-5-oxofuran-2-acetate <=> 2-Oxo-2,3-dihydrofuran-5-acetate. 2-Carboxy-2,5-dihydro-5-oxofuran-2-acetate <=> 2-Oxo-2,3-dihydrofuran-5-acetate + CO2 (R03470, EC 4.1.1.44). Catalysed by 4-carboxymuconolactone decarboxylase: MUL_0480.
  3-Hydroxypimeloyl-CoA => 3-Oxopimeloyl-CoA. 3-Hydroxypimeloyl-CoA + NAD+ <=> 3-Oxopimeloyl-CoA + NADH + H+ (R05305, EC 1.1.1.35). Catalysed by 3-hydroxyacyl-CoA dehydrogenase / enoyl-CoA hydratase / 3-hydroxybutyryl-CoA epimerase: fadB (MUL_0295).
  3-Oxopimeloyl-CoA => Glutaryl-CoA. 3-Oxopimeloyl-CoA + CoA <=> Glutaryl-CoA + Acetyl-CoA (R05586, EC 2.3.1.16). Catalysed by acetyl-CoA acyltransferase: ltp1, fadA6_4, fadA6_3, MUL_0357, ltp1_1, fadA5, fadA6_1.
  Glutaryl-CoA => Crotonoyl-CoA. Glutaryl-CoA + Electron-transferring flavoprotein <=> Crotonoyl-CoA + Reduced electron-transferring flavoprotein + CO2 (R02488, EC 1.3.8.6). Catalysed by glutaryl-CoA dehydrogenase: fadE7 (MUL_2825).
  Crotonoyl-CoA => (S)-3-Hydroxybutanoyl-CoA. (S)-3-Hydroxybutanoyl-CoA <=> Crotonoyl-CoA + H2O (R03026, EC 4.2.1.17). Catalysed by enoyl-CoA hydratase: echA8 (MUL_0210), echA12 (MUL_1480), echA17 (MUL_1899); 3-hydroxyacyl-CoA dehydrogenase / enoyl-CoA hydratase / 3-hydroxybutyryl-CoA epimerase: fadB; enoyl-CoA hydratase: echA8_7 (MUL_4868).
  (S)-3-Hydroxybutanoyl-CoA => Acetoacetyl-CoA. (S)-3-Hydroxybutanoyl-CoA + NADP+ <=> Acetoacetyl-CoA + NADPH + H+ (R01976, EC 1.1.1.157). Catalysed by 3-hydroxybutyryl-CoA dehydrogenase: fadB2 (MUL_4537), fadB3 (MUL_2558).
  Acetoacetyl-CoA => Acetyl-CoA. 2 Acetyl-CoA <=> CoA + Acetoacetyl-CoA (R00238, EC 2.3.1.16, 2.3.1.9). Catalysed by acetyl-CoA C-acetyltransferase: MUL_0357, MUL_4717, fadA4 (MUL_3938), fadA (MUL_0296), ltp3 (MUL_4082), fadA5, fadA2 (MUL_1167), fadA3 (MUL_0207), fadA6_1, MUL_3008; acetyl-CoA acyltransferase: ltp1, fadA6_4, fadA6_3, MUL_0357, ltp1_1, fadA5, fadA6_1.

Compounds on the reference map, across all species
Pyruvate; Acetyl-CoA; Oxaloacetate; Acetaldehyde; Catechol; Succinyl-CoA; Phenol; 4-Hydroxybenzoate; Benzoate; 2,3-Dihydroxybenzoate; 3,4-Dihydroxybenzoate; Acetoacetyl-CoA; Benzoyl-CoA; Glutaryl-CoA; Hydroquinone; 3-Hydroxybenzoate; 2-Hydroxy-2,4-pentadienoate; 2,5-Dihydroxybenzoate; 2-Hydroxymuconate semialdehyde; 3-Oxoadipate; Crotonoyl-CoA; Pimeloyl-CoA; (S)-3-Hydroxybutanoyl-CoA; 3-Carboxy-cis,cis-muconate; 2-Carboxy-2,5-dihydro-5-oxofuran-2-acetate; Benzene; Resorcinol; 2-Maleylacetate; 3-Oxoadipyl-CoA; Glutaconyl-1-CoA; cis,cis-Muconate; 2-Hydroxymuconate; 4-Methoxybenzoate; Benzene-1,2,4-triol; 4-Hydroxybenzoyl-CoA; gamma-Oxalocrotonate; 2-Oxo-2,3-dihydrofuran-5-acetate; 4-Hydroxy-2-oxopentanoate; 2-Pyrone-4,6-dicarboxylate; 3-Hydroxy-cis,cis-muconate; cis-1,2-Dihydrobenzene-1,2-diol; 4-Carboxy-4-hydroxy-2-oxoadipate; (1E,3E)-4-Hydroxybuta-1,3-diene-1,2,4-tricarboxylate; (1E)-4-Oxobut-1-ene-1,2,4-tricarboxylate; 3-Carboxy-2-hydroxymuconate semialdehyde; 4-Carboxy-2-hydroxymuconate semialdehyde; 3-Carboxy-2,5-dihydro-5-oxofuran-2-acetate; 2-Hydroxy-2-hydropyrone-4,6-dicarboxylate; Parapyruvate; 4-Methylene-2-oxoglutarate; (1R,6S)-1,6-Dihydroxycyclohexa-2,4-diene-1-carboxylate; Cyclohexa-1,5-diene-1-carbonyl-CoA; 2-Aminobenzenesulfonate; 3-Sulfocatechol; 3-Hydroxypimeloyl-CoA; 3-Oxopimeloyl-CoA; 6-Carboxyhex-2-enoyl-CoA; 6-Hydroxycyclohex-1-ene-1-carbonyl-CoA; Cyclohexa-2,5-diene-1-carbonyl-CoA; Cyclohexa-1,4-diene-1-carbonyl-CoA; Cyclohex-1-ene-1-carbonyl-CoA; 2-Hydroxycyclohexane-1-carbonyl-CoA; 2-Oxocyclohexane-1-carbonyl-CoA; 6-Oxocyclohex-1-ene-1-carbonyl-CoA; Cyclohexane-1-carboxylate; Cyclohexane-1-carbonyl-CoA; 5-Carboxy-2-pentenoyl-CoA; (S)-5-Oxo-2,5-dihydrofuran-2-acetate; 3,4-Didehydroadipyl-CoA; 3,4-Didehydroadipyl-CoA semialdehyde; 2,3-Epoxy-2,3-dihydrobenzoyl-CoA; 2,6-Dihydroxybenzoate

The pathway described above: Benzoate degradation - Mycobacterium ulcerans
KEGG pathway mul00362
Class: Metabolism > Xenobiotics biodegradation and metabolism

Related pathways
  Glycolysis / Gluconeogenesis; Citrate cycle (TCA cycle); Tyrosine metabolism; Phenylalanine metabolism; Chlorocyclohexane and chlorobenzene degradation; Aminobenzoate degradation; Folate biosynthesis
